One subsystem of EMBL GEMs Oceanospirillum multiglobuliferum ATCC 33336, a genome-scale metabolic model of Oceanospirillum multiglobuliferum ATCC 33336: 27 reactions and 26 genes.
The model file names no subsystems; reactions are grouped by the subsystem or pathway that their identifiers have in BiGG, VMH, KEGG or MetaCyc, so a group may be only a fragment of its pathway.

reaction | equation | compartment | EC | gene rule | PMID
Arsenate reductase | Arsenate + 2 Reduced glutathione → Arsenite + Oxidized glutathione + H2O | cytosol | 1.20.4.1 | WP_078746636.1 | -
Calcium / sodium antiporter (1:1) | Calcium [cytosol] + Sodium [periplasm] ⇌ Sodium [cytosol] + Calcium [periplasm] | several | - | WP_078743894.1 | -
Chloride transport out via proton antiport (2:1) (periplasm) | H+ [cytosol] + 2 Chloride [periplasm] → 2 Chloride [cytosol] + H+ [periplasm] | several | - | WP_078745876.1 | -
Cobalt transport in via permease (no H+) | Co2+ [periplasm] → Co2+ [cytosol] | several | - | - | -
Cuprous Oxidase (Cu+1) | 4 Cu+ + 4 H+ + O2 → 4 Cu2+ + 2 H2O | periplasm | 1.16.3 | WP_078745691.1 | -
Copper transport in via permease (no H+) | Cu2+ [periplasm] → Cu2+ [cytosol] | several | - | - | -
Iron (II) transport via ABC system (periplasm) | ATP [cytosol] + H2O [cytosol] + Fe2+ [periplasm] → ADP [cytosol] + Fe2+ [cytosol] + H+ [cytosol] + Phosphate [cytosol] | several | - | WP_078744988.1 | -
Fe-enterobactin transport via ABC system (periplasm) | ATP [cytosol] + H2O [cytosol] + Fe-enterobactin [periplasm] → ADP [cytosol] + Fe-enterobactin [cytosol] + H+ [cytosol] + Phosphate [cytosol] | several | 3.6.3.34 | - | -
Fe-enterobactin reduction (Fe(III)-unloading) | 2 Fe-enterobactin + Reduced FMN → 2 Enterochelin + 2 Fe2+ + FMN + 2 H+ | cytosol | - | - | -
Enterochelin transport (secretion periplasm) | Enterochelin [periplasm] + H+ [periplasm] → H+ [cytosol] + Enterochelin [extracellular space] | several | - | WP_078745375.1 or WP_078746684.1 | -
Ferroxidase | 4 Fe2+ + 4 H+ + O2 → 4 Fe3+ + 2 H2O | periplasm | 1.16.3.1 | WP_078745691.1 | -
Iron (III) transport via ABC system (periplasm to cytoplasm) | ATP [cytosol] + H2O [cytosol] + Fe3+ [periplasm] → ADP [cytosol] + Fe3+ [cytosol] + H+ [cytosol] + Phosphate [cytosol] | several | 3.6.3.30 | WP_078744726.1 and WP_078746036.1 and WP_078746037.1 | -
Molybdate transport via ABC system (periplasm) | ATP [cytosol] + H2O [cytosol] + Molybdate [periplasm] → ADP [cytosol] + H+ [cytosol] + Molybdate [cytosol] + Phosphate [cytosol] | several | 3.6.3.29 | - | -
Sodium proton antiporter (H:NA is 1.5) (periplasm) | 2 Sodium [cytosol] + 3 H+ [periplasm] → 3 H+ [cytosol] + 2 Sodium [periplasm] | several | - | WP_078745388.1 | -
Sodium transport out via proton antiport (cytoplasm to periplasm) | Sodium [cytosol] + H+ [periplasm] → H+ [cytosol] + Sodium [periplasm] | several | - | WP_078745190.1 or WP_078745518.1 | -
Ammonia reversible transport (periplasm) | Ammonium [periplasm] ⇌ Ammonium [cytosol] | several | - | none (spontaneous) | -
Nitrate transport in via nitrite antiport (periplasm) | Nitrite [cytosol] + Nitrate [periplasm] → Nitrate [cytosol] + Nitrite [periplasm] | several | - | - | -
O2 transport via diffusion (periplasm) | O2 [periplasm] ⇌ O2 [cytosol] | several | - | none (spontaneous) | -
Phosphate reversible transport via symport (periplasm) | H+ [periplasm] + Phosphate [periplasm] ⇌ H+ [cytosol] + Phosphate [cytosol] | several | - | WP_078744019.1 | -
Phosphate transport via ABC system (uptake, periplasm) | ATP [cytosol] + H2O [cytosol] + Phosphate [periplasm] → ADP [cytosol] + H+ [cytosol] + 2 Phosphate [cytosol] | several | 3.6.3.27 | WP_078744877.1 and WP_078744878.1 and WP_078744902.1 and WP_078744903.1 | -
Salmochelin S4 Fe III transport via ABC system periplasm | ATP [cytosol] + H2O [cytosol] + Salmochelin-S4-Fe-III [periplasm] → ADP [cytosol] + H+ [cytosol] + Phosphate [cytosol] + Salmochelin-S4-Fe-III [cytosol] | several | - | - | -
Salmochelin S4 Fe III reduction Fe III unloading | Flavin adenine dinucleotide reduced + 2 Salmochelin-S4-Fe-III → Flavin adenine dinucleotide oxidized + 2 Fe2+ + 2 H+ + 2 Salmochelin-S4 | cytosol | - | - | -
Salmochelin S4 transport secretion periplasm | H+ [periplasm] + Salmochelin-S4 [periplasm] → H+ [cytosol] + Salmochelin-S4 [extracellular space] | several | - | - | -
Sulfate transport in via proton symport (periplasm to cytoplasm) | H+ [periplasm] + Sulfate [periplasm] → H+ [cytosol] + Sulfate [cytosol] | several | - | WP_078745233.1 | -
Zinc (Zn+2) transport via ABC system (periplasm) | ATP [cytosol] + H2O [cytosol] + Zinc [periplasm] → ADP [cytosol] + H+ [cytosol] + Phosphate [cytosol] + Zinc [cytosol] | several | 3.6.3.5 | WP_078745079.1 and WP_078745080.1 and WP_078745081.1 | -
Potassium transport in via proton symport (periplasm) | H+ [periplasm] + Potassium [periplasm] → H+ [cytosol] + Potassium [cytosol] | several | - | WP_078744834.1 or (WP_078744834.1 and WP_078744835.1) | -
Potassium transport out via proton antiport (periplasm) | Potassium [cytosol] + H+ [periplasm] → H+ [cytosol] + Potassium [periplasm] | several | - | WP_078744272.1 or WP_078745190.1 or WP_078745480.1 or WP_078745518.1 | -

Genes: WP_078746636.1, WP_078743894.1, WP_078745876.1, WP_078745691.1, WP_078744988.1, WP_078744726.1, WP_078746036.1, WP_078746037.1, WP_078745375.1, WP_078746684.1, WP_078744834.1, WP_078744835.1, WP_078744272.1, WP_078745190.1, WP_078745480.1, WP_078745518.1, WP_078745388.1, WP_078744019.1, WP_078744877.1, WP_078744878.1, WP_078744902.1, WP_078744903.1, WP_078745233.1, WP_078745079.1, WP_078745080.1, WP_078745081.1

Subsystem: Inorganic Ion Transport and Metabolism